L-arginine biosynthesis in Brachybacterium ginsengisoli

Class: Amino-acid biosynthesis. Proteins placed by automatic annotation (unreviewed entries).

Sub-pathway: N(2)-acetyl-L-ornithine from L-glutamate
Step 1 of 4: amino-acid N-acetyltransferase (EC 2.3.1.1); glutamate N-acetyltransferase (EC 2.3.1.35). Genes: argJ (CFK41_05790, A0A291GVV3)
  L-glutamate + acetyl-CoA = N-acetyl-L-glutamate + CoA + H(+) [RHEA:24292]
  N(2)-acetyl-L-ornithine + L-glutamate = N-acetyl-L-glutamate + L-ornithine [RHEA:15349]
Step 2 of 4: acetylglutamate kinase (EC 2.7.2.8). Genes: argB (CFK41_05795, A0A291GVU0)
  N-acetyl-L-glutamate + ATP = N-acetyl-L-glutamyl 5-phosphate + ADP [RHEA:14629]
Step 3 of 4: N-acetyl-gamma-glutamyl-phosphate reductase (EC 1.2.1.38). Genes: argC (CFK41_05785, A0A291H1Z5)
  N-acetyl-L-glutamate 5-semialdehyde + phosphate + NADP(+) = N-acetyl-L-glutamyl 5-phosphate + NADPH + H(+) [RHEA:21588]
Step 4 of 4: acetylornithine transaminase (EC 2.6.1.11). Genes: argD (CFK41_05800, A0A291GW23)
  N(2)-acetyl-L-ornithine + 2-oxoglutarate = N-acetyl-L-glutamate 5-semialdehyde + L-glutamate [RHEA:18049]

Sub-pathway: carbamoyl phosphate from bicarbonate
Step 1 of 1: carbamoyl-phosphate synthase (glutamine-hydrolyzing) (EC 6.3.5.5). Genes: carA (CFK41_09525, A0A291GXS9)
  hydrogencarbonate + L-glutamine + 2 ATP + H2O = carbamoyl phosphate + L-glutamate + 2 ADP + phosphate + 2 H(+) [RHEA:18633]
  L-glutamine + H2O = L-glutamate + NH4(+) [RHEA:15889]
Step 1 of 1: carbamoyl-phosphate synthase (glutamine-hydrolyzing) (EC 6.3.5.5); carbamoyl-phosphate synthase (ammonia) (EC 6.3.4.16). Genes: carB (CFK41_09520, A0A291GXN7)
  hydrogencarbonate + L-glutamine + 2 ATP + H2O = carbamoyl phosphate + L-glutamate + 2 ADP + phosphate + 2 H(+) [RHEA:18633]
  hydrogencarbonate + NH4(+) + 2 ATP = carbamoyl phosphate + 2 ADP + phosphate + 2 H(+) [RHEA:18029]

Sub-pathway: L-arginine from L-ornithine and carbamoyl phosphate
Step 2 of 3: argininosuccinate synthase (EC 6.3.4.5). Genes: argG (CFK41_05815, A0A291GVU8)
  L-citrulline + L-aspartate + ATP = 2-(N(omega)-L-arginino)succinate + AMP + diphosphate + H(+) [RHEA:10932]
Step 3 of 3: argininosuccinate lyase (EC 4.3.2.1). Genes: argH (CFK41_05820, A0A291GW39)
  2-(N(omega)-L-arginino)succinate = fumarate + L-arginine [RHEA:24020]

Not placed at a step:
Other members. Genes: argR (CFK41_05810, A0A291GW74)
